A KEGG organism pathway
Organism: Mariprofundus aestuarium (Prokaryotes > Bacteria > other Pseudomonadota > Mariprofundus)
Projected from a reference pathway through KEGG orthologs, so not all of it need apply to this organism.

Reaction sequence 1
Step 1: alpha-D-Glucose => alpha-D-Glucose 6-phosphate. ATP + alpha-D-Glucose <=> ADP + alpha-D-Glucose 6-phosphate (R01786, EC 2.7.1.2). Catalysed by glucokinase: Ga0123461_1600.
Step 2: alpha-D-Glucose 6-phosphate <=> D-Fructose 6-phosphate (R13199, EC 5.3.1.9). Catalysed by glucose-6-phosphate isomerase: Ga0123461_1598.
Step 3: D-Fructose 6-phosphate => D-Fructose 1,6-bisphosphate. ATP + D-Fructose 6-phosphate <=> ADP + D-Fructose 1,6-bisphosphate (R00756, EC 2.7.1.11). Catalysed by ATP-dependent phosphofructokinase / diphosphate-dependent phosphofructokinase: Ga0123461_1608.
Step 4: D-Fructose 1,6-bisphosphate <=> Glycerone phosphate + D-Glyceraldehyde 3-phosphate (R01068, EC 4.1.2.13). Catalysed by fructose-bisphosphate aldolase, class II: Ga0123461_1615.
Step 5: Glycerone phosphate <=> D-Glyceraldehyde 3-phosphate. D-Glyceraldehyde 3-phosphate <=> Glycerone phosphate (R01015, EC 5.3.1.1). Catalysed by triosephosphate isomerase (TIM): Ga0123461_0018.
Step 6: D-Glyceraldehyde 3-phosphate <=> 3-Phospho-D-glyceroyl phosphate. D-Glyceraldehyde 3-phosphate + Orthophosphate + NAD+ <=> 3-Phospho-D-glyceroyl phosphate + NADH + H+ (R01061, EC 1.2.1.12). Catalysed by glyceraldehyde 3-phosphate dehydrogenase (phosphorylating): Ga0123461_1612.
Step 7: 3-Phospho-D-glyceroyl phosphate <=> 3-Phospho-D-glycerate. ATP + 3-Phospho-D-glycerate <=> ADP + 3-Phospho-D-glyceroyl phosphate (R01512, EC 2.7.2.3). Catalysed by phosphoglycerate kinase: Ga0123461_1613.
Step 8: 3-Phospho-D-glycerate <=> 2-Phospho-D-glycerate. 2-Phospho-D-glycerate <=> 3-Phospho-D-glycerate (R01518, EC 5.4.2.12). Catalysed by 2,3-bisphosphoglycerate-independent phosphoglycerate mutase: Ga0123461_2095.
Step 9: 2-Phospho-D-glycerate <=> Phosphoenolpyruvate. 2-Phospho-D-glycerate <=> Phosphoenolpyruvate + H2O (R00658, EC 4.2.1.11). Catalysed by enolase 1/2/3: Ga0123461_1978.
Step 10: Phosphoenolpyruvate => Pyruvate. ATP + Pyruvate <=> ADP + Phosphoenolpyruvate (R00200, EC 2.7.1.40). Catalysed by pyruvate kinase: Ga0123461_1614.

Reaction sequence 2
Step 1: Pyruvate + Thiamin diphosphate => 2-(alpha-Hydroxyethyl)thiamine diphosphate. Pyruvate + Thiamin diphosphate <=> 2-(alpha-Hydroxyethyl)thiamine diphosphate + CO2 (R00014, EC 1.2.4.1). Catalysed by pyruvate dehydrogenase E1 component subunit alpha: Ga0123461_2213; pyruvate dehydrogenase E1 component subunit beta: Ga0123461_2212.
Step 2: 2-(alpha-Hydroxyethyl)thiamine diphosphate + Enzyme N6-(lipoyl)lysine <=> [Dihydrolipoyllysine-residue acetyltransferase] S-acetyldihydrolipoyllysine + Thiamin diphosphate (R03270, EC 1.2.4.1). Catalysed by pyruvate dehydrogenase E1 component subunit alpha: Ga0123461_2213; pyruvate dehydrogenase E1 component subunit beta: Ga0123461_2212.
Step 3: [Dihydrolipoyllysine-residue acetyltransferase] S-acetyldihydrolipoyllysine <=> Acetyl-CoA + Enzyme N6-(dihydrolipoyl)lysine. Acetyl-CoA + Enzyme N6-(dihydrolipoyl)lysine <=> CoA + [Dihydrolipoyllysine-residue acetyltransferase] S-acetyldihydrolipoyllysine (R02569, EC 2.3.1.12). Catalysed by pyruvate dehydrogenase E2 component (dihydrolipoyllysine-residue acetyltransferase): Ga0123461_2211.
* Alternative to steps 1-3: Pyruvate => Acetyl-CoA. Pyruvate + CoA + NAD+ <=> Acetyl-CoA + CO2 + NADH + H+ (R00209, EC 1.2.1.104). Catalysed by pyruvate dehydrogenase E1 component subunit alpha: Ga0123461_2213; pyruvate dehydrogenase E1 component subunit beta: Ga0123461_2212; dihydrolipoyl dehydrogenase: Ga0123461_2210; pyruvate dehydrogenase E2 component (dihydrolipoyllysine-residue acetyltransferase): Ga0123461_2211. Alternatively: 2 Reduced ferredoxin + Acetyl-CoA + CO2 + 2 H+ <=> 2 Oxidized ferredoxin + Pyruvate + CoA (R01196, EC 1.2.7.1, 1.2.7.11). Catalysed by pyruvate ferredoxin oxidoreductase alpha subunit: Ga0123461_0685; pyruvate ferredoxin oxidoreductase beta subunit: Ga0123461_0684; pyruvate ferredoxin oxidoreductase gamma subunit: Ga0123461_0686; 2-oxoglutarate/2-oxoacid ferredoxin oxidoreductase subunit alpha: Ga0123461_1034; 2-oxoglutarate/2-oxoacid ferredoxin oxidoreductase subunit beta: Ga0123461_1033; pyruvate-ferredoxin/flavodoxin oxidoreductase: Ga0123461_1565, Ga0123461_2206. Alternatively: Pyruvate + CoA + Oxidized flavodoxin <=> Acetyl-CoA + CO2 + Reduced flavodoxin (R10866, EC 1.2.8.1). Catalysed by pyruvate-ferredoxin/flavodoxin oxidoreductase: Ga0123461_1565, Ga0123461_2206.
Step 4: Enzyme N6-(dihydrolipoyl)lysine <=> Enzyme N6-(lipoyl)lysine. Enzyme N6-(dihydrolipoyl)lysine + NAD+ <=> Enzyme N6-(lipoyl)lysine + NADH + H+ (R07618, EC 1.8.1.4). Catalysed by dihydrolipoyl dehydrogenase: Ga0123461_2210.

Further reactions
* D-Fructose 1,6-bisphosphate => D-Fructose 6-phosphate. D-Fructose 1,6-bisphosphate + H2O <=> D-Fructose 6-phosphate + Orthophosphate (R00762, EC 3.1.3.11). Catalysed by fructose-1,6-bisphosphatase II: Ga0123461_1610; fructose-1,6-bisphosphatase I: Ga0123461_0432.
* beta-D-Glucose => beta-D-Glucose 6-phosphate. ATP + beta-D-Glucose <=> ADP + beta-D-Glucose 6-phosphate (R01600, EC 2.7.1.2). Catalysed by glucokinase: Ga0123461_1600.
* alpha-D-Glucose 6-phosphate <=> beta-D-Glucose 6-phosphate (R02739, EC 5.1.3.15, 5.3.1.9). Catalysed by glucose-6-phosphate 1-epimerase: Ga0123461_1123; glucose-6-phosphate isomerase: Ga0123461_1598.
* alpha-D-Glucose 6-phosphate <=> beta-D-Fructose 6-phosphate (R02740, EC 5.3.1.9). Catalysed by glucose-6-phosphate isomerase: Ga0123461_1598.
* D-Fructose 6-phosphate <=> D-Fructose 1,6-bisphosphate. Diphosphate + D-Fructose 6-phosphate <=> Orthophosphate + D-Fructose 1,6-bisphosphate (R00764, EC 2.7.1.90). Catalysed by ATP-dependent phosphofructokinase / diphosphate-dependent phosphofructokinase: Ga0123461_1608.
* Pyruvate <=> Phosphoenolpyruvate. ATP + Pyruvate + H2O <=> AMP + Phosphoenolpyruvate + Orthophosphate (R00199, EC 2.7.9.2). Catalysed by pyruvate, water dikinase: Ga0123461_0877.
* Pyruvate <=> Phosphoenolpyruvate. ATP + Pyruvate + Orthophosphate <=> AMP + Phosphoenolpyruvate + Diphosphate (R00206, EC 2.7.9.1). Catalysed by pyruvate, orthophosphate dikinase: Ga0123461_1515.
* Acetate => Acetyl-CoA. ATP + Acetate + CoA <=> AMP + Diphosphate + Acetyl-CoA (R00235, EC 6.2.1.1). Catalysed by acetyl-CoA synthetase: Ga0123461_2364.
* D-Glucose 1-phosphate <=> alpha-D-Glucose 6-phosphate (R00959, EC 5.4.2.2). Catalysed by phosphoglucomutase: Ga0123461_0989; phosphomannomutase / phosphoglucomutase: Ga0123461_1567.

Compounds on the reference map, across all species
Pyruvate; Acetyl-CoA; D-Glucose; Acetate; Oxaloacetate; Thiamin diphosphate; Phosphoenolpyruvate; Acetaldehyde; D-Fructose 6-phosphate; D-Glucose 1-phosphate; Glycerone phosphate; D-Glyceraldehyde 3-phosphate; (S)-Lactate; 3-Phospho-D-glycerate; beta-D-Glucose; 3-Phospho-D-glyceroyl phosphate; alpha-D-Glucose; D-Fructose 1,6-bisphosphate; Ethanol; 2-Phospho-D-glycerate; alpha-D-Glucose 6-phosphate; 2,3-Bisphospho-D-glycerate; beta-D-Glucose 6-phosphate; Salicin; 2-(alpha-Hydroxyethyl)thiamine diphosphate; Arbutin; Arbutin 6-phosphate; Salicin 6-phosphate; Enzyme N6-(lipoyl)lysine; Enzyme N6-(dihydrolipoyl)lysine; [Dihydrolipoyllysine-residue acetyltransferase] S-acetyldihydrolipoyllysine

The pathway described above: Glycolysis / Gluconeogenesis - Mariprofundus aestuarium
KEGG pathway maes00010
Class: Metabolism > Carbohydrate metabolism

Glycolysis is the process of converting glucose into pyruvate and generating small amounts of ATP (energy) and NADH (reducing power). It is a central pathway that produces important precursor metabolites: six-carbon compounds of glucose-6P and fructose-6P and three-carbon compounds of glycerone-P, glyceraldehyde-3P, glycerate-3P, phosphoenolpyruvate, and pyruvate. Acetyl-CoA, another important precursor metabolite, is produced by oxidative decarboxylation of pyruvate. When the enzyme genes of this pathway are examined in completely sequenced genomes, the reaction steps of three-carbon compounds from glycerone-P to pyruvate form a conserved core module, which is found in almost all organisms and which sometimes contains operon structures in bacterial genomes. Gluconeogenesis is a synthesis pathway of glucose from noncarbohydrate precursors. It is essentially a reversal of glycolysis with minor variations of alternative paths.

Modules complete in this genome
* Glycolysis, core module involving three-carbon compounds (M00002)
* Glycolysis (Embden-Meyerhof pathway), glucose => pyruvate (M00001)
* Pyruvate oxidation, pyruvate => acetyl-CoA (M00307)

Related pathways
* Citrate cycle (TCA cycle); Pentose phosphate pathway; Starch and sucrose metabolism; Pyruvate metabolism; Propanoate metabolism; Carbon fixation by Calvin cycle
